Cellular respiration > oxidative phosphorylation > cytochrome c oxidase complex > accessory assembly components > component COX17
Phyllostachys edulis, MapMan bin assignment (PLAZA 5.0)

Identifier: 2.4.5.2.5
Parent bin: Cellular respiration > oxidative phosphorylation > cytochrome c oxidase complex > accessory assembly components

Genes assigned to this bin (2):
- PH02Gene18344
- PH02Gene25277
